Organism: Ziziphus jujuba. Proteins placed by automatic annotation (unreviewed entries).

Sub-pathway: N-acetyl-alpha-D-glucosamine 1-phosphate from alpha-D-glucosamine 6-phosphate (route I)
Step 2 of 2: phosphoacetylglucosamine mutase (EC 5.4.2.3). Genes: LOC107430430 (A0A6P4AHF3)
  N-acetyl-alpha-D-glucosamine 1-phosphate = N-acetyl-D-glucosamine 6-phosphate [RHEA:23804]

Not placed at a step:
Other members. Genes: LOC107414033 (A0A6P3ZVQ5)

Pathway: UDP-N-acetyl-alpha-D-glucosamine biosynthesis (nucleotide-sugar biosynthesis) in Ziziphus jujuba.
